Gut microbiome atlas model msp_2090: Glycerolipid metabolism
Organism: unclassified Prevotella (metagenomic species pangenome msp_2090)
4 reactions.
The model file names no subsystems; reactions are grouped by the subsystem or pathway that their identifiers have in BiGG, VMH, KEGG or MetaCyc, so a group may be only a fragment of its pathway.

1. Glycerol:NAD+ oxidoreductase, EC 1.1.1.1, 1.1.1.2, 1.1.1.21, 1.1.1.72
   NADH + H+ + D-Glyceraldehyde → NAD + Glycerol  (cytosol)

2. Glycerol:NADP+ oxidoreductase, EC 1.1.1.1, 1.1.1.2, 1.1.1.21, 1.1.1.72
   NADPH + H+ + D-Glyceraldehyde → NADP + Glycerol  (cytosol)

3. ATP:1,2-diacylglycerol 3-phosphotransferase, EC 2.7.1.107
   ATP + 1,2-Diacyl-sn-glycerol → ADP + 1,2-diacyl-sn-glycerol 3-phosphate  (cytosol)

4. Digalactosyl-diacylglycerol galactohydrolase, EC 3.2.1.22
   H2O + DGDG → Galactose + MGDG  (cytosol)